diacylglycerol biosynthesis (PUFA enrichment in oilseed)

Organism: Brassica rapa FPsc
Source: Brapa_fpscCyc enzyme list, placed on PMN pathways by enzyme name (computationally predicted pathway/genome database)

Reactions in order:
1. a phosphatidylcholine + a 1,2-diacyl-sn-glycerol => a 1,2-diacyl-sn-glycerol + a phosphatidylcholine (EC 2.7.8; RXN-12386)
   enzyme: phosphatidylcholine:diacylglycerol cholinephosphotransferase, encoded by Brara.C03583, Brara.E02556, Brara.B01328, Brara.A03103
2. a phosphatidylcholine + CMP + H+ => a 1,2-diacyl-sn-glycerol + CDP-choline (EC 2.7.8.2; RXN-5781)
   enzyme: diacylglycerol cholinephosphotransferase, encoded by Brara.F03341, Brara.F00901, Brara.B03184, Brara.I05061

Genes (8): Brara.C03583, Brara.E02556, Brara.B01328, Brara.A03103, Brara.F03341, Brara.F00901, Brara.B03184, Brara.I05061

Identifier: PWY-6804
Pathway class: Fatty Acid and Lipid Biosynthesis
Linked pathways: a phosphatidylcholine -> phospholipid desaturation; a 1,2-diacyl-sn-glycerol -> diacylglycerol and triacylglycerol biosynthesis
Evidence in the reference record: experimental
References: PMID 19833868

Summary (from the reference record of this pathway):
Triacyglycerols (TAG) from vegetable oils are a major source of essential fatty acids in human diet, namely polyunsaturated fatty acids (PUFA) linoleate (18:2) and linolenate (18:3). In oilseeds, TAG is synthesized via the Kennedy pathway, where the precursor diacylglycerol (DAG) is de novo synthesized from glycerol-3-phosphate. In addition to the Kennedy pathway, there are several other paths supplying DAG for TAG biosynthesis during seed development in plants [PMID 19329563]. Since further desaturation of 18:1 to form 18:2 and 18:3 occurs mainly in phosphatidylcholine (PC, see phospholipid desaturation), together, these alternative paths in converting PC to DAG can provide enrichment of the PUFA content in TAG. 1) reverse reaction of CDP-choline:1,2-diacylglycerol cholinephosphotransferase (CPT, 2.7.8.2) Radio tracer studies using microsomes isolated from developing safflower cotyledons indicated that CPT catalyzes a reversible exchange of diacylglycerol moieties between pools of PC and DAG. The maximum activity of CPT coincides with the maximum rate of accumulation of PC and TAG. It is very plausible that the releasing of PUFA-contained DAG from PC, catalyzed by the reverse activity of CPT, may contribute to the enrichment of PUFA in TAG. 2) phosphatidylcholine:diacylglycerol cholinephosphotransferase A novel enzyme was recently isolated from Arabidopsis [PMID 19833868]. The Arabidopsis phosphatidylcholine:diacylglycerol cholinephosphotransferase, encoded by ROD1, catalyzes the transfer of phosphocholine head group from PC to DAG. The interconversion of PC and DAG catalyzed by ROD1 provides a major route through which 18:1 (in DAG) enters PC for further desaturation, and in turn the PUFAs 18:2 and 18:3 (in PC) re-enter to the DAG pool for TAG biosynthesis. Arabidopsis ROD1 mutants had a 40% reduction of 18:2 and 18:3 in the seed TAG. It was postulated that a phospholipase C (3.1.4.3) activity may also generate DAG for TAG synthesis. However no such activity has been reported in developing seeds [PMID 19329563]. Besides the paths depicted here, an acyl editing mechanism also exists that can further enrich PUFA in oilseed TAG [PMID 19329563].
